Tetrahydrofolylpolyglutamate biosynthesis in Amblyomma aureolatum

Class: Cofactor biosynthesis. Proteins placed by automatic annotation (unreviewed entries).

Member: tetrahydrofolate synthase (EC 6.3.2.17). Genes: A0A1E1X9K6
  (6S)-5,6,7,8-tetrahydrofolyl-(gamma-L-Glu)(n) + L-glutamate + ATP = (6S)-5,6,7,8-tetrahydrofolyl-(gamma-L-Glu)(n+1) + ADP + phosphate + H(+) [RHEA:10580]
